A KEGG organism pathway
Organism: Diaphorobacter limosus (Prokaryotes > Bacteria > Betaproteobacteria > Diaphorobacter)
Genes are placed on KEGG's reference pathway by orthology. The organism may not use every step.

## Reactions
- 5-Oxopentanoate <=> Glutarate. 5-Oxopentanoate + NAD+ + H2O <=> Glutarate + NADH + H+ (R02401, EC 1.2.1.20). Catalysed by succinate-semialdehyde dehydrogenase / glutarate-semialdehyde dehydrogenase: P4826_01115, P4826_12195, P4826_17965.
- Glutarate => Glutaryl-CoA. Glutarate + Succinyl-CoA <=> Glutaryl-CoA + Succinate (R13035, EC 2.8.3.-). Catalysed by glutaryl-CoA transferase: P4826_11990.
- Glutaryl-CoA => Crotonoyl-CoA. Glutaryl-CoA + Electron-transferring flavoprotein <=> Crotonoyl-CoA + Reduced electron-transferring flavoprotein + CO2 (R02488, EC 1.3.8.6). Catalysed by glutaryl-CoA dehydrogenase: P4826_06910.
- Crotonoyl-CoA => (S)-3-Hydroxybutanoyl-CoA. (S)-3-Hydroxybutanoyl-CoA <=> Crotonoyl-CoA + H2O (R03026, EC 4.2.1.17). Catalysed by enoyl-CoA hydratase: P4826_09125.
- Acetoacetyl-CoA => Acetyl-CoA. 2 Acetyl-CoA <=> CoA + Acetoacetyl-CoA (R00238, EC 2.3.1.16, 2.3.1.9). Catalysed by acetyl-CoA C-acetyltransferase: P4826_04210, P4826_05615, bktB (P4826_05775), P4826_09950, P4826_12215; acetyl-CoA acyltransferase: P4826_04865, P4826_09625.
- Delta1-Piperideine-2-carboxylate => L-Pipecolate. L-Pipecolate + NADP+ <=> Delta1-Piperideine-2-carboxylate + NADPH + H+ (R02203, EC 1.5.1.21). Catalysed by delta1-piperideine-2-carboxylate reductase: P4826_19335.
- L-2-Aminoadipate 6-semialdehyde <=> L-2-Aminoadipate (R13037). Catalysed by L-aminoadipate-semialdehyde dehydrogenase: P4826_07375.
- [Dihydrolipoyllysine-residue succinyltransferase] S-glutaryldihydrolipoyllysine => Glutaryl-CoA. Glutaryl-CoA + Enzyme N6-(dihydrolipoyl)lysine <=> CoA + [Dihydrolipoyllysine-residue succinyltransferase] S-glutaryldihydrolipoyllysine (R02571, EC 2.3.1.61). Catalysed by 2-oxoglutarate dehydrogenase E2 component (dihydrolipoamide succinyltransferase): odhB (P4826_06195).
- Enzyme N6-(dihydrolipoyl)lysine => Enzyme N6-(lipoyl)lysine. Enzyme N6-(dihydrolipoyl)lysine + NAD+ <=> Enzyme N6-(lipoyl)lysine + NADH + H+ (R07618, EC 1.8.1.4). Catalysed by dihydrolipoyl dehydrogenase: lpdA (P4826_06190), lpdA (P4826_14040), lpdA (P4826_15450).
- 4-Trimethylammoniobutanal => 4-Trimethylammoniobutanoate. 4-Trimethylammoniobutanal + NAD+ + H2O <=> 4-Trimethylammoniobutanoate + NADH + H+ (R03283, EC 1.2.1.3). Catalysed by aldehyde dehydrogenase (NAD+): P4826_05330.

Name of this pathway: Lysine degradation - Diaphorobacter limosus
KEGG pathway dls00310
Class: Metabolism > Amino acid metabolism
